EMBL GEMs Carnobacterium alterfunditum DSM 5972 pf4: NAD Metabolism
Organism: Carnobacterium alterfunditum DSM 5972 pf4
4 reactions and 3 genes.
The model file names no subsystems; reactions are grouped by the subsystem or pathway that their identifiers have in BiGG, VMH, KEGG or MetaCyc, so a group may be only a fragment of its pathway.

1. Nicotinamide ribonucleotide phosphohydrolase (NMNHYD), EC 3.1.3.5
   H2O + NMN => Phosphate + N Ribosylnicotinamide C11H15N2O5  (cytosol)
   Genes: WP_034547704.1

2. Purine nucleoside phosphorylase (PNP), EC 2.4.2.1
   Phosphate + N Ribosylnicotinamide C11H15N2O5 <=> H+ + Nicotinamide + Alpha-D-Ribose 1-phosphate  (cytosol)
   Genes: WP_034548518.1 or WP_034548578.1

3. Nucleotide phosphatase (NP1), EC 2.4.2.1
   H+ + Nicotinate + Alpha-D-Ribose 1-phosphate => Phosphate + Nicotinate D-ribonucleoside  (cytosol)

4. Nicotinate D-ribonucleotide synthase (ATP) (NICRNS), EC 2.7.1.173
   ATP + Nicotinate D-ribonucleoside => ADP + H+ + Nicotinate D-ribonucleotide  (cytosol)
   Genes: WP_034547704.1

Genes: WP_034547704.1, WP_034548518.1, WP_034548578.1